Organism: Anthoceros agrestis
Source: MapMan bin assignment (PLAZA 5.0)

Complex (5):
AagrBONN_evm.TU.Sc2ySwM_117.3126, AagrBONN_evm.TU.Sc2ySwM_228.2598, AagrBONN_evm.TU.Sc2ySwM_228.689, AagrBONN_evm.TU.Sc2ySwM_344.220, AagrBONN_evm.TU.Sc2ySwM_344.4331

Complex (8):
AagrBONN_evm.TU.Sc2ySwM_228.5128, AagrBONN_evm.TU.Sc2ySwM_344.3373, AagrBONN_evm.TU.Sc2ySwM_344.3381, AagrBONN_evm.TU.Sc2ySwM_344.4326, AagrBONN_evm.TU.Sc2ySwM_344.4760, AagrBONN_evm.TU.Sc2ySwM_362.2803, AagrBONN_evm.TU.Sc2ySwM_362.2854, AagrBONN_evm.TU.Sc2ySwM_369.184

Assembly and maintenance (5):
AagrBONN_evm.TU.Sc2ySwM_228.4531, AagrBONN_evm.TU.Sc2ySwM_228.454, AagrBONN_evm.TU.Sc2ySwM_344.2636, AagrBONN_evm.TU.Sc2ySwM_362.2277, AagrBONN_evm.TU.Sc2ySwM_368.1584

MapMan bin: Photosynthesis > photophosphorylation > photosystem I
Identifier: 1.1.4
Parent bin: Photosynthesis > photophosphorylation
Child terms with annotated genes: Photosynthesis > photophosphorylation > photosystem I > LHC-I complex (5); Photosynthesis > photophosphorylation > photosystem I > PS-I complex (8); Photosynthesis > photophosphorylation > photosystem I > assembly and maintenance (5)
